# DNA damage response > homologous recombination repair (HR) > BRCC DNA-damage response complex > component NBA1

Organism: Carpinus fangiana
Source: MapMan bin assignment (PLAZA 5.0)

Genes assigned to this bin (1):
- Cfa017935

Identifier: 14.3.2.5
Parent bin: DNA damage response > homologous recombination repair (HR) > BRCC DNA-damage response complex
